# Long-term depression - Miniopterus natalensis (Natal long-fingered bat)
KEGG pathway mna04730
Organism: Miniopterus natalensis (Natal long-fingered bat) (Eukaryotes > Animals > Mammals > Chiroptera)
Derived from the reference map by orthology, which does not show that the pathway is active here.
Class: Organismal Systems > Nervous system

Cerebellar long-term depression (LTD), thought to be a molecular and cellular basis for cerebellar learning, is a process involving a decrease in the synaptic strength between parallel fiber (PF) and Purkinje cells (PCs) induced by the conjunctive activation of PFs and climbing fiber (CF). Multiple signal transduction pathways have been shown to be involved in this process. Activation of PFs terminating on spines in dendritic branchlets leads to glutamate release and activation of both AMPA and mGluRs. Activation of CFs, which make multiple synaptic contacts on proximal dendrites, also via AMPA receptors, opens voltage-gated calcium channels (VGCCs) and causes a generalized influx of calcium. These cellular signals, generated from two different synaptic origins, trigger a cascade of events culminating in a phosphorylation-dependent, long-term reduction in AMPA receptor sensitivity at the PF-PC synapse. This may take place either through receptor internalization and/or through receptor desensitization.

## Interactions and regulation (reference wiring, genes placed by orthology)
Key: -> activation, -| inhibition, => induced expression, =| repressed expression, --- binding, -+- dissociation, ..> indirect effect, -/- lost interaction, ... state change.
NOS1 is linked to GUCY1A1 group (GUCY1A1, GUCY1A2, GUCY1B1, 107537733 [GUCY1B]) and HRAS/KRAS/NRAS via Nitric oxide
HRAS/KRAS/NRAS -> BRAF/RAF1/ARAF
BRAF/RAF1/ARAF -> MAP2K1/MAP2K2
MAP2K1/MAP2K2 -> MAPK3/MAPK1
MAPK3/MAPK1 -> PLA2G4A group (PLA2G4A, PLA2G4D, PLA2G4F, PLA2G4E, JMJD7)
PLA2G4A group is linked to PRKCA/PRKCB/PRKCG via Arachidonate
PRKCA/PRKCB/PRKCG is linked to CACNA1A via Calcium cation
CACNA1A is linked to Calcium cation via PRKCA/PRKCB/PRKCG
GUCY1A1 group is linked to PRKG1/PRKG2 via 3',5'-Cyclic GMP
PRKG1/PRKG2 -> PPP1R17
PPP1R17 -| PPP2R1A group (PPP2R1A, PPP2R1B, PPP2CA, PPP2CB)
PPP2R1A group -| MAP2K1/MAP2K2; MAPK3/MAPK1; PRKCA/PRKCB/PRKCG
GNA12 group (GNA12, GNAO1, GNAZ, GNAI3, GNAI1, GNAI2, GNAS, GNA13, 107529353 [GNAS]) -> PLA2G4A group
GNAQ/GNA11 -> PLCB2 group (PLCB2, PLCB4, PLCB1, PLCB3)
PLCB2 group is linked to PRKCA/PRKCB/PRKCG via Diacylglycerol
PLCB2 group is linked to ITPR1/ITPR2/ITPR3 via D-myo-Inositol 1,4,5-trisphosphate
GRIA1/GRIA2/GRIA3 is linked to L-Glutamate (relation type not given)
GRIA1/GRIA2/GRIA3 -> LYN
LYN -> PRKCA/PRKCB/PRKCG
RYR1 is linked to Calcium cation and CACNA1A via PRKCA/PRKCB/PRKCG
CRH -> CRHR1
CRHR1 -> GNA12 group
IGF1 -> IGF1R
IGF1R -> GNA12 group

## Genes
NOS1 (107528483): nitric oxide synthase, brain [K13240; EC 1.14.13.39]
GUCY1A1 (107527534): guanylate cyclase soluble subunit alpha-3 [K12318; EC 4.6.1.2]
GUCY1A2 (107532921): guanylate cyclase soluble subunit alpha-2 [K12318; EC 4.6.1.2]
GUCY1B1 (107527535): guanylate cyclase soluble subunit beta-1 [K12319; EC 4.6.1.2]
107537733: guanylate cyclase soluble subunit beta-2-like [K12319; EC 4.6.1.2]
PRKG1 (107543282): cGMP-dependent protein kinase 1 [K07376; EC 2.7.11.12]
PRKG2 (107537152): cGMP-dependent protein kinase 2 isoform X1 [K19477; EC 2.7.11.12]
PPP1R17 (107544388): protein phosphatase 1 regulatory subunit 17 [K08067]
PPP2R1A (107540441): serine/threonine-protein phosphatase 2A 65 kDa regulatory subunit A alpha isoform [K03456]
PPP2R1B (107531299): serine/threonine-protein phosphatase 2A 65 kDa regulatory subunit A beta isoform [K03456]
PPP2CA (107525394): serine/threonine-protein phosphatase 2A catalytic subunit alpha isoform [K04382; EC 3.1.3.16]
PPP2CB (107534103): serine/threonine-protein phosphatase 2A catalytic subunit beta isoform [K04382; EC 3.1.3.16]
HRAS (107542351): GTPase HRas isoform X1 [K02833]
KRAS (107525258): GTPase KRas [K07827]
NRAS (107545303): GTPase NRas [K07828]
ARAF (107541381): serine/threonine-protein kinase A-Raf [K08845; EC 2.7.11.1]
BRAF (107531103): serine/threonine-protein kinase B-raf isoform X1 [K04365; EC 2.7.11.1]
RAF1 (107534729): RAF proto-oncogene serine/threonine-protein kinase [K04366; EC 2.7.11.1]
MAP2K1 (107533801): dual specificity mitogen-activated protein kinase kinase 1 [K04368; EC 2.7.12.2]
MAP2K2 (107525695): dual specificity mitogen-activated protein kinase kinase 2 [K04369; EC 2.7.12.2]
MAPK3 (107541504): LOW QUALITY PROTEIN: mitogen-activated protein kinase 3 [K04371; EC 2.7.11.24]
MAPK1 (107530451): mitogen-activated protein kinase 1 [K04371; EC 2.7.11.24]
GNAI3 (107545320): guanine nucleotide-binding protein G(k) subunit alpha [K04630]
GNAI1 (107540752): guanine nucleotide-binding protein G(i) subunit alpha-1 [K04630]
GNAI2 (107545079): guanine nucleotide-binding protein G(i) subunit alpha-2 [K04630]
GNAO1 (107543463): guanine nucleotide-binding protein G(o) subunit alpha isoform X1 [K04534]
GNAZ (107530516): guanine nucleotide-binding protein G(z) subunit alpha [K04535]
GNAS (107529329): guanine nucleotide-binding protein G(s) subunit alpha isoforms short isoform X1 [K04632]
107529353: neuroendocrine secretory protein 55-like [K04632]
GNA12 (107541162): guanine nucleotide-binding protein subunit alpha-12 [K04346]
GNA13 (107538305): guanine nucleotide-binding protein subunit alpha-13 [K04639]
PLA2G4A (107546298): cytosolic phospholipase A2 isoform X1 [K16342; EC 3.1.1.4]
PLA2G4D (107536544): cytosolic phospholipase A2 delta [K16342; EC 3.1.1.4]
PLA2G4F (107536549): cytosolic phospholipase A2 zeta [K16342; EC 3.1.1.4]
PLA2G4E (107536550): cytosolic phospholipase A2 epsilon [K16342; EC 3.1.1.4]
JMJD7 (107536561): cytosolic phospholipase A2 beta isoform X1 [K16342; EC 3.1.1.4]
PRKCA (107538300): protein kinase C alpha type [K02677; EC 2.7.11.13]
PRKCB (107544745): protein kinase C beta type [K19662; EC 2.7.11.13]
PRKCG (107540426): protein kinase C gamma type [K19663; EC 2.7.11.13]
GNAQ (107544926): guanine nucleotide-binding protein G(q) subunit alpha [K04634]
GNA11 (107544328): guanine nucleotide-binding protein subunit alpha-11 [K04635]
PLCB2 (107542967): 1-phosphatidylinositol 4,5-bisphosphate phosphodiesterase beta-2 [K05858; EC 3.1.4.11]
PLCB4 (107536366): 1-phosphatidylinositol 4,5-bisphosphate phosphodiesterase beta-4 isoform X1 [K05858; EC 3.1.4.11]
PLCB1 (107536369): 1-phosphatidylinositol 4,5-bisphosphate phosphodiesterase beta-1 [K05858; EC 3.1.4.11]
PLCB3 (107539797): 1-phosphatidylinositol 4,5-bisphosphate phosphodiesterase beta-3 [K05858; EC 3.1.4.11]
GRIA1 (107537716): glutamate receptor 1 isoform X1 [K05197]
GRIA2 (107527540): glutamate receptor 2 isoform X1 [K05198]
GRIA3 (107524995): glutamate receptor 3 [K05199]
LYN (107533160): tyrosine-protein kinase Lyn isoform X1 [K05854; EC 2.7.10.2]
CACNA1A (107541038): voltage-dependent P/Q-type calcium channel subunit alpha-1A [K04344]
ITPR1 (107529142): inositol 1,4,5-trisphosphate receptor type 1 [K04958]
ITPR2 (107525255): inositol 1,4,5-trisphosphate receptor type 2 [K04959]
ITPR3 (107541588): inositol 1,4,5-trisphosphate receptor type 3 [K04960]
RYR1 (107532181): ryanodine receptor 1 [K04961]
CRH (107532150): corticoliberin [K05256]
CRHR1 (107530260): corticotropin-releasing factor receptor 1 isoform X1 [K04578]
IGF1 (107545147): insulin-like growth factor I isoform X1 [K05459]
IGF1R (107527774): insulin-like growth factor 1 receptor isoform X1 [K05087; EC 2.7.10.1]

## Compounds on the reference map, across all species
L-Glutamate; Calcium cation; Diacylglycerol; Arachidonate; Nitric oxide; 1,2-Diacyl-sn-glycerol; 3',5'-Cyclic GMP; D-myo-Inositol 1,4,5-trisphosphate; Sodium cation

## Related pathways
Calcium signaling pathway; Glutamatergic synapse
